Organism: Phyllostachys edulis
Source: MapMan bin assignment (PLAZA 5.0)

Genes assigned to this bin (2):
- PH02Gene09961
- PH02Gene19008

MapMan bin: Protein biosynthesis > translation initiation > Pre-Initiation Complex (PIC) module > eIF3 mRNA-to-PIC binding complex > component eIF3c
Identifier: 17.4.1.3.3
Parent bin: Protein biosynthesis > translation initiation > Pre-Initiation Complex (PIC) module > eIF3 mRNA-to-PIC binding complex
